HCN channels

Organism: Rattus norvegicus
Source: Reactome R-RNO-1296061; GO: potassium ion transmembrane transport (GO:0071805)

Inferred computationally, by protein orthology, from the curated human pathway; names of forms and residue numbers follow that pathway's proteins.

Part of: Potassium Channels

Evidence (PubMed): 19584315, 20213494

Steps (the source gives no order; links and order are inferred where one step's product is used by another):

(1) Binding of cAMP to HCN channels
Equation: HCNs [plasma membrane] + cAMP [cytosol] => HCNs:cAMP [plasma membrane]
Where:
  HCNs = any of HCN channel Homomer of subunit HCN1, HCN channel Homomer of subunit HCN3, HCN channel Homomer of subunit HCN4, HCN channel Homomer of subunt HCN2
  HCN channel Homomer of subunit HCN1 = complex of 4 HCN1
  HCN channel Homomer of subunit HCN3 = complex of 4 HCN3
  HCN channel Homomer of subunit HCN4 = complex of 4 HCN4
  HCN channel Homomer of subunt HCN2 = complex of 4 HCN2
  cAMP = 3',5'-cyclic AMP(1-)
  HCNs:cAMP = complex of HCNs, cAMP
Evidence (PubMed): 11328811
Leads to: step 2, step 3

(2) Activation of HCN channels
Equation: K+ [cytosol] => K+ [extracellular region]
Catalysed by: HCNs:cAMP [plasma membrane], monoatomic cation channel activity
Evidence (PubMed): 11328811

(3) HCNs:cAMP bind SNIs
Equation: SNIs [extracellular region] + HCNs:cAMP [plasma membrane] => HCNs:cAMP:SNIs [plasma membrane]
Where:
  SNIs = any of S-16257, cilobradine, zatebradine
  S-16257 = ivabradine [Guide to Pharmacology:2357]
  cilobradine = Cilobradine [Guide to Pharmacology:2355]
  zatebradine = zatebradine [Guide to Pharmacology:2358]
  HCNs:cAMP:SNIs = complex of SNIs, HCNs:cAMP
Evidence (PubMed): 16387796, 27475447, 32244431, 32901791, 22091830, 23229858, 30996800

Genes (4): Hcn1, Hcn2, Hcn3, Hcn4